Drought escape (DE) via ABA-dependent pathway

Organism: Corymbia citriodora
Source: Plant Reactome R-CCI-9928995

Inferred computationally, by protein orthology, from the curated rice pathway; names of forms and residue numbers follow that pathway's proteins.

Part of: Mild drought

Steps (the source gives no order; links and order are inferred where one step's product is used by another):

Reaction 1: Expression of bZIP23 (ABA-dependent)
Outputs: Homologues of OsAREB8
Location: nucleoplasm
Where:
  Homologues of OsAREB8 = any of gene-BT93_I1541, gene-BT93_G0871, gene-BT93_L4711
Followed by: step 2

Reaction 2: Expression of TOC1 (ABA-dependent)
Outputs: gene-BT93_H1749
Location: nucleoplasm
Activated by: Homologues of OsAREB8

Reaction 3: Expression of Ehd2 (ABA-dependent)
Outputs: gene-BT93_B0994
Location: nucleoplasm

Reaction 4: Expression of PhyB (ABA-dependent)
Outputs: gene-BT93_A0125
Location: nucleoplasm
Negative regulators: ABA
Where:
  ABA = (+)-abscisate

Participating genes (6): gene-BT93_A0125, gene-BT93_B0994, gene-BT93_G0871, gene-BT93_H1749, gene-BT93_I1541, gene-BT93_L4711